One subsystem of 2585119.3 (emmamglass/ProbioticsAndWomensHealth), a genome-scale metabolic model of Alistipes dispar: 16 reactions and 14 genes.
The model file names no subsystems; reactions are grouped by the subsystem or pathway that their identifiers have in BiGG, VMH, KEGG or MetaCyc, so a group may be only a fragment of its pathway.
Identifiers like ada:A5CPEGH6_14280 are KEGG genes, often of other species, which seem to stand in for this genome's matching genes.

1. cardiolipin synthase, EC 2.7.8.-
   2 Phosphatidylglycerol ⇌ Glycerol + Cardiolipin  (cytosol)
   Genes: ada:A5CPEGH6_14280 or xph:XppCFBP6546_13635

2. L-2-Lysophosphatidylethanolamine aldehydohydrolase, EC 3.1.1.5
   L-1-Lysophosphatidylethanolamine + H2O ⇌ Carboxylic acid + H+ + Glycerophosphoethanolamine  (cytosol)
   Genes: dal:Dalk_2094 or aym:YM304_37040

3. 1-Acyl-sn-glycero-3-phosphoethanolamine aldehydohydrolase, EC 3.1.1.5
   L-2-Lysophosphatidylethanolamine + H2O ⇌ Carboxylic acid + H+ + Glycerophosphoethanolamine  (cytosol)
   Genes: dal:Dalk_2094 or aym:YM304_37040

4. 2-Lysophosphatidylcholine Acylhydrolase, EC 3.1.1.5
   2-Lysolecithin + H2O ⇌ Carboxylic acid + H+ + Glycerophosphocholine  (cytosol)
   Genes: dal:Dalk_2094 or aym:YM304_37040

5. Sn-Glycero-3-Phosphocholine Glycerophosphohydrolase, EC 3.1.4.2, 3.1.4.46
   Glycerophosphocholine + H2O → Choline + H+ + Glycerol-3-phosphate  (cytosol)
   Genes: euz:DVS28_a5011 or bcel:BcellWH2_05260 or ada:A5CPEGH6_19220 or ada:A5CPEGH6_17400

6. 1.1.1.8-RXN, EC 1.1.1.94
   Glycerol-3-phosphate + NAD ⇌ NADH + H+ + Glycerone-phosphate  (cytosol)
   Genes: ada:A5CPEGH6_08480

7. Glycerol-3-Phosphate Dehydrogenase (Nad(P)+)-(Nadp), EC 1.1.1.94
   NADP + Glycerol-3-phosphate ⇌ NADPH + H+ + Glycerone-phosphate  (cytosol)
   Genes: ada:A5CPEGH6_08480

8. Sn-Glycerol-1-Phosphate:Nad 2-Oxidoreductase, EC 1.1.1.261
   DL-Glyceryl 1-phosphate + NAD ⇌ NADH + H+ + Glycerone-phosphate  (cytosol)
   Genes: ada:A5CPEGH6_17460

9. Sn-Glycerol-1-Phosphate:Nadp 2-Oxidoreductase, EC 1.1.1.261
   NADP + DL-Glyceryl 1-phosphate ⇌ NADPH + H+ + Glycerone-phosphate  (cytosol)
   Genes: ada:A5CPEGH6_17460

10. RXN-6841, EC 1.1.5.3, 1.1.99.5
   FAD + Glycerol-3-phosphate ⇌ Glycerone-phosphate + FADH2  (cytosol)
   Genes: ada:A5CPEGH6_19200

11. Phosphatidylglycerol cholinephosphohydrolase, EC 3.1.4.3
   Phosphatidylglycerol + H2O ⇌ H+ + Glycerol-3-phosphate + 1,2-Diacyl-sn-glycerol  (cytosol)
   Genes: cai:Caci_7366

12. Phosphatidylethanolamine Ethanolaminephosphohydrolase, EC 3.1.4.3
   H2O + Phosphatidylethanolamine ⇌ Phosphoethanolamine + H+ + 1,2-Diacyl-sn-glycerol  (cytosol)
   Genes: cai:Caci_7366

13. 2-Acyl-sn-glycero-3-phosphocholine acylhydrolase, EC 3.1.1.5
   3-Lysolecithin + H2O ⇌ H+ + Glycerophosphocholine + Fatty acid  (cytosol)
   Genes: dal:Dalk_2094 or aym:YM304_37040

14. Glycerophosphodiester phosphodiesterase (Glycerophosphoethanolamine), EC 3.1.4.2, 3.1.4.46
   Glycerophosphoethanolamine + H2O → Aminoethanol + H+ + Glycerol-3-phosphate  (cytosol)
   Genes: euz:DVS28_a5011 or bcel:BcellWH2_05260 or ada:A5CPEGH6_19220 or ada:A5CPEGH6_17400

15. Phsophatidyl-L-serine carboxy-lyase, EC 4.1.1.65
   ps_BS + H+ ⇌ Phosphatidylethanolamine + CO2  (cytosol)
   Genes: ada:A5CPEGH6_18540

16. CTP:phosphatidate cytidyltransferase, EC 2.7.7.41
   CTP + 1,2-diacyl-sn-glycerol 3-phosphate ⇌ CDP-diacylglycerol + PPi  (cytosol)
   Genes: ada:A5CPEGH6_18530

Genes: ada:A5CPEGH6_08480, euz:DVS28_a5011, bcel:BcellWH2_05260, ada:A5CPEGH6_19220, ada:A5CPEGH6_17400, ada:A5CPEGH6_14280, xph:XppCFBP6546_13635, dal:Dalk_2094, aym:YM304_37040, ada:A5CPEGH6_17460, ada:A5CPEGH6_18540, ada:A5CPEGH6_19200, cai:Caci_7366, ada:A5CPEGH6_18530

Subsystem: Glycerophospholipid metabolism